Pathway: Vancomycin resistance - Prochlorococcus marinus MIT 9303
KEGG pathway pmf01502
Organism: Prochlorococcus marinus MIT 9303 (Prokaryotes > Bacteria > Cyanobacteriota > Prochlorococcus)
Derived from the reference map by orthology, which does not show that the pathway is active here.
Class: Human Diseases > Drug resistance: antimicrobial

[Genes]
- ddpX (P9303_16701): D-ala-D-ala dipeptidase [K08641; EC 3.4.13.22]
- ddlA (P9303_19931): D-alanine--D-alanine ligase [K01921; EC 6.3.2.4]
- alr (P9303_23341): putative Alanine racemase [K01775; EC 5.1.1.1]
- murF (P9303_18861): UDP-N-acetylmuramoylalanyl-D-glutamyl-2,6-diaminopimelate--D-alanyl-D-alanyl ligase [K01929; EC 6.3.2.10]
- mraY (P9303_30121): Putative phospho-N-acetylmuramoyl-pentapeptide-transferase [K01000; EC 2.7.8.13]
- murG (P9303_27911): Undecaprenyl-PP-MurNAc-pentapeptide-UDPGlcNAc GlcNAc transferase [K02563; EC 2.4.1.227]
- vanY (P9303_16751): putative carboxypeptidase [K07260; EC 3.4.17.14]
- P9303_11841: conserved hypothetical protein [K18346]
